IMP biosynthesis via de novo pathway in Plasmodium falciparum 3D7

Class: Purine metabolism. Proteins placed by automatic annotation (unreviewed entries).

Sub-pathway: 5-amino-1-(5-phospho-D-ribosyl)imidazole-4-carboxamide from 5-amino-1-(5-phospho-D-ribosyl)imidazole-4-carboxylate
Step 2 of 2: adenylosuccinate lyase (EC 4.3.2.2). Genes: PF3D7_0206700 (Q7KWJ4)
  (2S)-2-[5-amino-1-(5-phospho-beta-D-ribosyl)imidazole-4-carboxamido]succinate = 5-amino-1-(5-phospho-beta-D-ribosyl)imidazole-4-carboxamide + fumarate [RHEA:23920]
  N(6)-(1,2-dicarboxyethyl)-AMP = fumarate + AMP [RHEA:16853]
